One subsystem of AGORA2 Neisseria elongata subsp glycolytica ATCC 29315, a genome-scale metabolic model of Neisseria elongata subsp glycolytica ATCC 29315, version 2.01: 13 reactions and 7 genes.
Reactions are grouped by the subsystem they have in other AGORA2 strains.

1. Cobinamide adenyltransferase, EC 2.5.1.17
   ATP + Cobinamide + H+ <=> Adenosyl cobinamide + triphosphate(5-)  (cytoplasm)
   Genes: g.2182.peg.739
   MetaNetX MNXR81868

2. Adenosyl cobinamide kinase (GTP), EC 2.7.1.156
   Adenosyl cobinamide + GTP => Adenosyl cobinamide phosphate + GDP + H+  (cytoplasm)
   MetaNetX MNXR85460

3. Adenosyl cobinamide phosphate guanyltransferase, EC 2.7.1.156
   Adenosyl cobinamide phosphate + GTP + H+ => Adenosine-GDP-cobinamide + Diphosphate  (cytoplasm)
   MetaNetX MNXR356

4. Adenosylcobalamin 5-phosphate synthase, EC 3.1.3.73
   Adenosine-GDP-cobinamide + N1-(alpha-D-ribosyl)-5,6-dimethylbenzimidazole => Adenosylcobalamin + GMP + H+  (cytoplasm)
   MetaNetX MNXR81563

5. Oxygen Independent coproporphyrinogen-III oxidase, EC 1.3.99.22
   2 S-Adenosyl-L-methionine + Coproporphyrinogen III => 2 CO2 + 2 5-Deoxyadenosine + 2 L-methionine + Protoporphyrinogen IX  (cytoplasm)
   Genes: g.2182.peg.1657
   MetaNetX MNXR1273

6. cob(II)yrinic acid a,c-diamide reductase, EC 1.16.8.1
   2 Cob(II)yrinate a,c diamide + NADH => 2 Cob(I)yrinate a,c diamide + H+ + NAD+  (cytoplasm)
   Genes: 546263.3.peg.133
   MetaNetX MNXR71302

7. cob(I)yrinic acid a,c-diamide adenosyltransferase, EC 2.5.1.17
   ATP + Cob(I)yrinate a,c diamide + H+ => Adenosyl cobyrinate diamide + triphosphate(5-)  (cytoplasm)
   Genes: 546263.3.133_29.peg
   MetaNetX MNXR82082

8. alpha-ribazole 5-phosphate phosphatase, EC 3.1.3.-
   N1-(5-Phospho-alpha-D-ribosyl)-5,6-dimethylbenzimidazole + H2O => phosphate + N1-(alpha-D-ribosyl)-5,6-dimethylbenzimidazole  (cytoplasm)
   MetaNetX MNXR4671

9. S adenosyl L methionine uroporphyrinogen III C methyltransferase
   S-Adenosyl-L-methionine + Uroporphyrinogen III <=> S-Adenosyl-L-homocysteine + H+ + Precorrin 1  (cytoplasm)
   Genes: g.2182.peg.2156
   MetaNetX MNXR5475

10. S adenosyl L methionine precorrin 1 C methyltransferase
   S-Adenosyl-L-methionine + Precorrin 1 <=> S-Adenosyl-L-homocysteine + dihydrosirohydrochlorin  (cytoplasm)
   Genes: g.2182.peg.2156
   MetaNetX MNXR6043

11. sirohydrochlorin cobaltochelatase, EC 4.99.1.3
   Co2+ + dihydrosirohydrochlorin => cobalt-precorrin 2 + 3 H+  (cytoplasm)
   Genes: 546263.3.peg.380
   MetaNetX MNXR82402

12. sirohydrochlorin dehydrogenase (NAD), EC 1.3.1.76, 2.1.1.107
   dihydrosirohydrochlorin + NAD+ => H+ + NADH + sirohydrochlorin  (cytoplasm)
   Genes: 546263.3.380_1_2.peg or 546263.3.380_1_2.peg
   MetaNetX MNXR69898

13. sirohydrochlorin ferrochelatase, EC 2.1.1.107, 1.3.1.76, 4.99.1.4
   Fe2+ + sirohydrochlorin => 3 H+ + Siroheme  (cytoplasm)
   Genes: g.2182.peg.2156
   MetaNetX MNXR69900

Subsystem: Vitamin B12 metabolism